Organism: Vagococcus teuberi. Proteins placed by automatic annotation (unreviewed entries).

Member: beta-ketoacyl-[acyl-carrier-protein] synthase III (EC 2.3.1.180). Genes: fabH (BHY08_05975, A0A1J0A677)
  malonyl-[ACP] + acetyl-CoA + H(+) = 3-oxobutanoyl-[ACP] + CO2 + CoA [RHEA:12080]
Member: 3-oxoacyl-[acyl-carrier-protein] reductase (EC 1.1.1.100). Genes: BHY08_05955 (A0A1J0A646)
  a (3R)-hydroxyacyl-[ACP] + NADP(+) = a 3-oxoacyl-[ACP] + NADPH + H(+) [RHEA:17397]
Member: beta-ketoacyl-[acyl-carrier-protein] synthase I (EC 2.3.1.41); beta-ketoacyl-[acyl-carrier-protein] synthase II (EC 2.3.1.179). Genes: BHY08_05950 (A0A1J0A658)
  a fatty acyl-[ACP] + malonyl-[ACP] + H(+) = a 3-oxoacyl-[ACP] + holo-[ACP] + CO2 [RHEA:22836]
  (9Z)-hexadecenoyl-[ACP] + malonyl-[ACP] + H(+) = 3-oxo-(11Z)-octadecenoyl-[ACP] + holo-[ACP] + CO2 [RHEA:55040]
Other members. Genes: acpP (BHY08_00810, A0A1J0A3J2), BHY08_05945 (A0A1J0A650), acpP (BHY08_05970, A0A1J0A654)

Pathway: fatty acid biosynthesis (lipid metabolism) in Vagococcus teuberi.
